DNA replication - Natrinema zhouii
KEGG pathway nay03030
Organism: Natrinema zhouii (Prokaryotes > Archaea > Methanobacteriota > Natrinema)
Derived from the reference map by orthology, which does not show that the pathway is active here.
Class: Genetic Information Processing > Replication and repair

Genes:
* HYG81_07660: DNA primase [K02316; EC 2.7.7.101]
* HYG81_01235: ribonuclease HI family protein [K03469; EC 3.1.26.4]
* HYG81_02560: ribonuclease HI family protein [K03469; EC 3.1.26.4]
* rnhB (HYG81_13560): ribonuclease HII [K03470; EC 3.1.26.4]
* ligA (HYG81_09700): NAD-dependent DNA ligase LigA [K01972; EC 6.5.1.2]
* HYG81_16180: DNA-directed DNA polymerase [K02319; EC 2.7.7.7]
* HYG81_10555: DNA-directed DNA polymerase II small subunit [K02323; EC 2.7.7.7]
* HYG81_10900: DNA polymerase II large subunit [K02322; EC 2.7.7.7]
* HYG81_11465: minichromosome maintenance protein MCM [K10726; EC 5.6.2.3]
* HYG81_15285: minichromosome maintenance protein MCM [K10726; EC 5.6.2.3]
* priS (HYG81_01135): DNA primase small subunit PriS [K02683; EC 2.7.7.102]
* priL (HYG81_09965): DNA primase regulatory subunit PriL [K18882]
* HYG81_13445: single-stranded DNA binding protein [K07466]
* HYG81_09945: DNA polymerase sliding clamp [K04802]
* HYG81_00710: hypothetical protein [K04802]
* HYG81_10090: AAA family ATPase [K04801]
* HYG81_10455: replication factor C small subunit [K04801]
* HYG81_00675: replication factor C large subunit [K04800]
* HYG81_05915: AAA domain-containing protein [K10742; EC 5.6.2.3, 3.1.-.-]
* fen (HYG81_17065): flap endonuclease-1 [K04799; EC 3.1.-.-]
* HYG81_00900: ATP-dependent DNA ligase [K10747; EC 6.5.1.1, 6.5.1.6, 6.5.1.7]
